Urea cycle in Quiscalus mexicanus

Class: Nitrogen metabolism. Proteins placed by automatic annotation (unreviewed entries).

Sub-pathway: (N(omega)-L-arginino)succinate from L-aspartate and L-citrulline
Step 1 of 1: argininosuccinate synthase (EC 6.3.4.5). Genes: Ass1 (QUIMEX_R05345, A0A7L2FT08)
  L-citrulline + L-aspartate + ATP = 2-(N(omega)-L-arginino)succinate + AMP + diphosphate + H(+) [RHEA:10932]
